# Lipopolysaccharide biosynthesis - Serpentinimonas raichei
KEGG pathway cbaa00540
Organism: Serpentinimonas raichei (Prokaryotes > Bacteria > Betaproteobacteria > Serpentinimonas)
Projected from a reference pathway through KEGG orthologs, so not all of it need apply to this organism.
Class: Metabolism > Glycan biosynthesis and metabolism

KDO2-lipid A biosynthesis, Raetz pathway, LpxL-LpxM type (module M00060, partly present):
1) UDP-N-acetyl-alpha-D-glucosamine => UDP-3-O-(3-hydroxytetradecanoyl)-N-acetylglucosamine. (3R)-3-Hydroxytetradecanoyl-[acyl-carrier protein] + UDP-N-acetyl-alpha-D-glucosamine <=> Acyl-carrier protein + UDP-3-O-(3-hydroxytetradecanoyl)-N-acetylglucosamine (R04567, EC 2.3.1.129). Catalysed by UDP-N-acetylglucosamine acyltransferase: lpxA (SRAA_0732).
2) UDP-3-O-(3-hydroxytetradecanoyl)-N-acetylglucosamine => UDP-3-O-(3-hydroxytetradecanoyl)-D-glucosamine. UDP-3-O-(3-hydroxytetradecanoyl)-N-acetylglucosamine + H2O <=> UDP-3-O-(3-hydroxytetradecanoyl)-D-glucosamine + Acetate (R04587, EC 3.5.1.108). Catalysed by UDP-3-O-[3-hydroxymyristoyl] N-acetylglucosamine deacetylase: lpxC (SRAA_1996).
3) UDP-3-O-(3-hydroxytetradecanoyl)-D-glucosamine => UDP-2,3-bis(3-hydroxytetradecanoyl)glucosamine. UDP-3-O-(3-hydroxytetradecanoyl)-D-glucosamine + (3R)-3-Hydroxytetradecanoyl-[acyl-carrier protein] <=> UDP-2,3-bis(3-hydroxytetradecanoyl)glucosamine + Acyl-carrier protein (R04550, EC 2.3.1.191). Catalysed by UDP-3-O-[3-hydroxymyristoyl] glucosamine N-acyltransferase: SRAA_0730.
4) UDP-2,3-bis(3-hydroxytetradecanoyl)glucosamine => Lipid X. UDP-2,3-bis(3-hydroxytetradecanoyl)glucosamine + H2O <=> UMP + Lipid X (R04549, EC 3.6.1.54). Catalysed by UDP-2,3-diacylglucosamine hydrolase: SRAA_1254.
5) UDP-2,3-bis(3-hydroxytetradecanoyl)glucosamine + Lipid X => Lipid A disaccharide. UDP-2,3-bis(3-hydroxytetradecanoyl)glucosamine + Lipid X <=> UDP + Lipid A disaccharide (R04606, EC 2.4.1.182). Catalysed by lipid-A-disaccharide synthase: SRAA_0735.
6) Lipid A disaccharide => 2,3,2'3'-Tetrakis(3-hydroxytetradecanoyl)-D-glucosaminyl-1,6-beta-D-glucosamine 1,4'-bisphosphate. ATP + Lipid A disaccharide <=> ADP + 2,3,2'3'-Tetrakis(3-hydroxytetradecanoyl)-D-glucosaminyl-1,6-beta-D-glucosamine 1,4'-bisphosphate (R04657, EC 2.7.1.130). Catalysed by tetraacyldisaccharide 4'-kinase: SRAA_0909.
7) 2,3,2'3'-Tetrakis(3-hydroxytetradecanoyl)-D-glucosaminyl-1,6-beta-D-glucosamine 1,4'-bisphosphate => 3-Deoxy-D-manno-octulosonyl-lipid IV(A). 2,3,2'3'-Tetrakis(3-hydroxytetradecanoyl)-D-glucosaminyl-1,6-beta-D-glucosamine 1,4'-bisphosphate + CMP-3-deoxy-D-manno-octulosonate <=> 3-Deoxy-D-manno-octulosonyl-lipid IV(A) + CMP (R04658, EC 2.4.99.12). Catalysed by 3-deoxy-D-manno-octulosonic-acid transferase: SRAA_0569.
8) 3-Deoxy-D-manno-octulosonyl-lipid IV(A) => KDO2-lipid IVA. 3-Deoxy-D-manno-octulosonyl-lipid IV(A) + CMP-3-deoxy-D-manno-octulosonate <=> KDO2-lipid IVA + CMP (R05074, EC 2.4.99.13). Catalysed by 3-deoxy-D-manno-octulosonic-acid transferase: SRAA_0569.
9) KDO2-lipid IVA => Lauroyl-KDO2-lipid IV(A). Dodecanoyl-[acyl-carrier protein] + KDO2-lipid IVA <=> Lauroyl-KDO2-lipid IV(A) + Acyl-carrier protein (R05146, EC 2.3.1.241). Catalysed by Kdo2-lipid IVA lauroyltransferase/acyltransferase: SRAA_0261, SRAA_2186.
10) Lauroyl-KDO2-lipid IV(A) => KDO2-lipid A. Reaction R05075. No gene is listed for this step.

Further reactions:
D-Arabinose 5-phosphate => 3-Deoxy-D-manno-octulosonate 8-phosphate. 3-Deoxy-D-manno-octulosonate 8-phosphate + Orthophosphate <=> Phosphoenolpyruvate + D-Arabinose 5-phosphate + H2O (R03254, EC 2.5.1.55). Catalysed by 2-dehydro-3-deoxyphosphooctonate aldolase (KDO 8-P synthase): kdsA (SRAA_0613).
3-Deoxy-D-manno-octulosonate 8-phosphate => 3-Deoxy-D-manno-octulosonate. 3-Deoxy-D-manno-octulosonate 8-phosphate + H2O <=> 3-Deoxy-D-manno-octulosonate + Orthophosphate (R03350, EC 3.1.3.45). Catalysed by 3-deoxy-D-manno-octulosonate 8-phosphate phosphatase (KDO 8-P phosphatase): SRAA_1847.
3-Deoxy-D-manno-octulosonate => CMP-3-deoxy-D-manno-octulosonate. CTP + 3-Deoxy-D-manno-octulosonate <=> Diphosphate + CMP-3-deoxy-D-manno-octulosonate (R03351, EC 2.7.7.38). Catalysed by 3-deoxy-manno-octulosonate cytidylyltransferase (CMP-KDO synthetase): SRAA_0954.
D-glycero-beta-D-manno-Heptose 1,7-bisphosphate => D-glycero-beta-D-manno-Heptose 1-phosphate. D-glycero-beta-D-manno-Heptose 1,7-bisphosphate + H2O <=> D-glycero-beta-D-manno-Heptose 1-phosphate + Orthophosphate (R05647, EC 3.1.3.82). Catalysed by D-glycero-D-manno-heptose 1,7-bisphosphate phosphatase: SRAA_1826.
D-glycero-alpha-D-manno-Heptose 1,7-bisphosphate => D-glycero-alpha-D-manno-Heptose 1-phosphate. D-glycero-alpha-D-manno-Heptose 1,7-bisphosphate + H2O <=> D-glycero-alpha-D-manno-Heptose 1-phosphate + Orthophosphate (R09771, EC 3.1.3.83). Catalysed by D-glycero-D-manno-heptose 1,7-bisphosphate phosphatase: SRAA_1826.
Octadecanoyl-[acyl-carrier protein] + H. pylori KDO2-lipid IVA <=> Stearoyl-KDO2-lipid IVA + Acyl-carrier protein (R12193, EC 2.3.1.-). Catalysed by Kdo2-lipid IVA lauroyltransferase/acyltransferase: SRAA_0261, SRAA_2186.
D-Arabinose 5-phosphate <=> D-Ribulose 5-phosphate (R01530, EC 5.3.1.13). Catalysed by arabinose-5-phosphate isomerase: SRAA_1846.
3-Deoxy-D-manno-octulosonyl-lipid IV(A) + CMP-3-deoxy-D-manno-octulosonate <=> Di[3-deoxy-D-manno-octulosonyl]-lipid IV(A) + CMP (R06285, EC 2.4.99.13). Catalysed by 3-deoxy-D-manno-octulosonic-acid transferase: SRAA_0569.

Other genes on the map:
SRAA_0328: lipid A core - O-antigen ligase and related enzymes [K02847; EC 2.4.99.26]
